A KEGG organism pathway
Organism: Nitrosopumilus ureiphilus (Prokaryotes > Archaea > Nitrososphaerota > Nitrosopumilus)
Derived from the reference map by orthology, which does not show that the pathway is active here.

Reactions
D-Ribose 5-phosphate + D-Glyceraldehyde 3-phosphate + L-Glutamine => Pyridoxal phosphate. D-Ribose 5-phosphate + D-Glyceraldehyde 3-phosphate + L-Glutamine <=> Pyridoxal phosphate + L-Glutamate + 3 H2O + Orthophosphate (R10089, EC 4.3.3.6). Catalysed by pyridoxal 5'-phosphate synthase pdxS subunit: C5F50_10925; pyridoxal 5'-phosphate synthase pdxT subunit: pdxT (C5F50_10920).
O-Phospho-4-hydroxy-L-threonine => 4-Hydroxy-L-threonine. O-Phospho-4-hydroxy-L-threonine + H2O <=> 4-Hydroxy-L-threonine + Orthophosphate (R05086, EC 4.2.3.1). Catalysed by threonine synthase: thrC (C5F50_06245), C5F50_11345.

The pathway described above: Vitamin B6 metabolism - Nitrosopumilus ureiphilus
KEGG pathway nue00750
Class: Metabolism > Metabolism of cofactors and vitamins

Modules complete in this genome
Pyridoxal phosphate biosynthesis, R5P + glyceraldehyde-3P + glutamine => pyridoxal-P (M00916)
